# Propanoate metabolism - Carboxydocella thermautotrophica
KEGG pathway cthm00640
Organism: Carboxydocella thermautotrophica (Prokaryotes > Bacteria > Clostridia > Carboxydocella)
Genes are placed on KEGG's reference pathway by orthology. The organism may not use every step.
Only part of this genome's gene assignments is listed here.
Class: Metabolism > Carbohydrate metabolism

[Propanoyl-CoA metabolism, propanoyl-CoA => succinyl-CoA (module M00741, partly present)]
1) Propanoyl-CoA => (S)-Methylmalonyl-CoA. Reaction R01859.
2) (S)-Methylmalonyl-CoA <=> (R)-Methylmalonyl-CoA. (R)-Methylmalonyl-CoA <=> (S)-Methylmalonyl-CoA (R02765, EC 5.1.99.1). Catalysed by methylmalonyl-CoA/ethylmalonyl-CoA epimerase: CFE_0662.
3) (R)-Methylmalonyl-CoA <=> Succinyl-CoA (R00833, EC 5.4.99.2). Catalysed by methylmalonyl-CoA mutase, N-terminal domain: CFE_0660; methylmalonyl-CoA mutase, C-terminal domain: CFE_0661.

[Further reactions]
  Propanoyl-CoA <=> Propenoyl-CoA. Electron-transferring flavoprotein + Propanoyl-CoA <=> Reduced electron-transferring flavoprotein + Propenoyl-CoA (R04432, EC 1.3.8.1). Catalysed by butyryl-CoA dehydrogenase: CFE_1422.
  (Z)-But-2-ene-1,2,3-tricarboxylate <=> (2S,3R)-3-Hydroxybutane-1,2,3-tricarboxylate. (2S,3R)-3-Hydroxybutane-1,2,3-tricarboxylate <=> (Z)-But-2-ene-1,2,3-tricarboxylate + H2O (R04425, EC 4.2.1.99). Catalysed by aconitate hydratase A / 2-methylisocitrate dehydratase: CFE_0517.
  Propanoyl-CoA <=> Propionyladenylate. Propionyladenylate + CoA <=> AMP + Propanoyl-CoA (R00926, EC 6.2.1.1). Catalysed by acetyl-CoA synthetase: CFE_1930.
  Propionyladenylate <=> Propanoate. ATP + Propanoate <=> Diphosphate + Propionyladenylate (R01354, EC 6.2.1.1). Catalysed by acetyl-CoA synthetase: CFE_1930.
  Propanoyl phosphate <=> Propanoyl-CoA. Propanoyl-CoA + Orthophosphate <=> Propanoyl phosphate + CoA (R00921, EC 2.3.1.8). Catalysed by phosphate acetyltransferase: CFE_1769; putative phosphotransacetylase: CFE_0905.
  Enzyme N6-(dihydrolipoyl)lysine => Enzyme N6-(lipoyl)lysine. Enzyme N6-(dihydrolipoyl)lysine + NAD+ <=> Enzyme N6-(lipoyl)lysine + NADH + H+ (R07618, EC 1.8.1.4). Catalysed by dihydrolipoyl dehydrogenase: CFE_2278.
  Propanoate <=> Propanoyl phosphate. ATP + Propanoate <=> ADP + Propanoyl phosphate (R01353, EC 2.7.2.1). Catalysed by acetate kinase: CFE_1768.
  Acetyl-CoA => Malonyl-CoA. ATP + Acetyl-CoA + HCO3- <=> ADP + Orthophosphate + Malonyl-CoA (R00742, EC 6.4.1.2). Catalysed by acetyl-CoA carboxylase, biotin carboxylase subunit: CFE_0944; acetyl-CoA carboxylase carboxyl transferase subunit alpha: CFE_0678; acetyl-CoA carboxylase carboxyl transferase subunit beta: CFE_0677; acetyl-CoA carboxylase biotin carboxyl carrier protein: CFE_1436.
  2-Hydroxybutanoic acid <=> 2-Oxobutanoate. 2-Hydroxybutanoic acid + NAD+ <=> 2-Oxobutanoate + NADH + H+ (R01000, EC 1.1.1.27). Catalysed by L-lactate dehydrogenase: CFE_0236.
